# Redox homeostasis > ascorbate-based redox regulation > ascorbate metabolism > L-galactose biosynthesis pathway > L-galactose dehydrogenase (GalDH)

Organism: Selaginella moellendorffii
Source: MapMan bin assignment (PLAZA 5.0)

Genes assigned to this bin (2):
- SMO164G0102
- SMO164G0219

Identifier: 10.5.6.1.7
Parent bin: Redox homeostasis > ascorbate-based redox regulation > ascorbate metabolism > L-galactose biosynthesis pathway
